# Arginine and proline metabolism - Komagataeibacter diospyri MI2
KEGG pathway kdo00330
Organism: Komagataeibacter diospyri MI2
Projected from a reference pathway through KEGG orthologs, so not all of it need apply to this organism.
Only part of this genome's gene assignments is listed here.
Class: Metabolism > Amino acid metabolism

Proline degradation, proline => glutamate (module M00970, complete in this genome)
1) L-Proline => (S)-1-Pyrroline-5-carboxylate. L-Proline + Quinone <=> (S)-1-Pyrroline-5-carboxylate + Hydroquinone (R01253, EC 1.5.5.2). Catalysed by RHH-type transcriptional regulator, proline utilization regulon repressor / proline dehydrogenase / delta 1-pyrroline-5-carboxylate dehydrogenase: putA (ACE2AA_04380).
2) (S)-1-Pyrroline-5-carboxylate <=> L-Glutamate 5-semialdehyde. L-Glutamate 5-semialdehyde <=> (S)-1-Pyrroline-5-carboxylate + H2O (R03314). Non-enzymatic.
3) L-Glutamate 5-semialdehyde => L-Glutamate. L-Glutamate 5-semialdehyde + NADP+ + H2O <=> L-Glutamate + NADPH + H+ (R13148, EC 1.2.1.88). Catalysed by RHH-type transcriptional regulator, proline utilization regulon repressor / proline dehydrogenase / delta 1-pyrroline-5-carboxylate dehydrogenase: putA.

Further reactions
- L-Glutamate 5-semialdehyde => L-Glutamate. L-Glutamate 5-semialdehyde + NAD+ + H2O <=> L-Glutamate + NADH + H+ (R00245, EC 1.2.1.88). Catalysed by RHH-type transcriptional regulator, proline utilization regulon repressor / proline dehydrogenase / delta 1-pyrroline-5-carboxylate dehydrogenase: putA.
- (S)-1-Pyrroline-5-carboxylate => L-Glutamate. (S)-1-Pyrroline-5-carboxylate + NAD+ + 2 H2O <=> L-Glutamate + NADH + H+ (R00707, EC 1.2.1.88). Catalysed by RHH-type transcriptional regulator, proline utilization regulon repressor / proline dehydrogenase / delta 1-pyrroline-5-carboxylate dehydrogenase: putA.
- L-4-Hydroxyglutamate semialdehyde => L-erythro-4-Hydroxyglutamate. L-erythro-4-Hydroxyglutamate + NADH + H+ <=> L-4-Hydroxyglutamate semialdehyde + NAD+ + H2O (R05051, EC 1.2.1.88). Catalysed by RHH-type transcriptional regulator, proline utilization regulon repressor / proline dehydrogenase / delta 1-pyrroline-5-carboxylate dehydrogenase: putA.
- L-1-Pyrroline-3-hydroxy-5-carboxylate => L-erythro-4-Hydroxyglutamate. L-1-Pyrroline-3-hydroxy-5-carboxylate + NAD+ + 2 H2O <=> L-erythro-4-Hydroxyglutamate + NADH + H+ (R04444, EC 1.2.1.88). Catalysed by RHH-type transcriptional regulator, proline utilization regulon repressor / proline dehydrogenase / delta 1-pyrroline-5-carboxylate dehydrogenase: putA.
- L-1-Pyrroline-3-hydroxy-5-carboxylate => L-erythro-4-Hydroxyglutamate. L-1-Pyrroline-3-hydroxy-5-carboxylate + NADP+ + 2 H2O <=> L-erythro-4-Hydroxyglutamate + NADPH + H+ (R04445, EC 1.2.1.88). Catalysed by RHH-type transcriptional regulator, proline utilization regulon repressor / proline dehydrogenase / delta 1-pyrroline-5-carboxylate dehydrogenase: putA.

Modules complete in this genome
- Proline degradation, proline => glutamate (M00970)
